Pyrimidine degradation in Aeribacillus pallidus KCTC3564

Genome GCF_002243625.1 (Bacilli); 6 of 7 orthologous groups present.

- SsuD, Pyrimidine monooxygenase RutA (COG2141; EC 1.14.99.46): AP3564_RS02150 (WP_094244526.1, 451 aa), AP3564_RS02710 (WP_063387217.1, 314 aa), AP3564_RS06240 (WP_094244905.1, 374 aa), AP3564_RS06675 (WP_094244965.1, 341 aa), AP3564_RS06785 (WP_094244973.1, 330 aa), AP3564_RS11220 (WP_094245440.1, 347 aa), AP3564_RS16045 (WP_094245977.1, 435 aa)
- RidA, Enamine deaminase RidA (COG0251; EC 3.5.99.10): AP3564_RS05260 (WP_063387583.1, 124 aa)
- NfnB, Malonic semialdehyde reductase (COG0778; EC 1.1.1.298): AP3564_RS01615 (WP_063386768.1, 196 aa), AP3564_RS04380 (WP_094246395.1, 249 aa), AP3564_RS15380 (WP_066251605.1, 175 aa), AP3564_RS19360 (WP_063387948.1, 183 aa)
- YdfG, 3-hydroxy acid dehydrogenase (COG4221; 1.1.1.298;EC 1.1.1.381): AP3564_RS14070 (WP_094245749.1, 240 aa), AP3564_RS14705 (WP_094245831.1, 285 aa), AP3564_RS14930 (WP_066248619.1, 280 aa), AP3564_RS15485 (WP_094245901.1, 284 aa)
- RutF, NADH-flavin reductase (COG1853; EC 1.5.1.42): AP3564_RS00620 (WP_063388853.1, 158 aa), AP3564_RS06655 (WP_063386534.1, 158 aa)
- UraA, Xanthine/uracil permease (COG2233): AP3564_RS12545 (WP_257790149.1, 440 aa), AP3564_RS17000 (WP_063388473.1, 431 aa)
Not found in this genome: PncA (COG1335)
